L-methionine biosynthesis via salvage pathway in Roseicyclus mahoneyensis

Class: Amino-acid biosynthesis. Proteins placed by automatic annotation (unreviewed entries).

Sub-pathway: S-methyl-5-thio-alpha-D-ribose 1-phosphate from S-methyl-5'-thioadenosine (phosphorylase route)
Step 1 of 1: S-methyl-5'-thioadenosine phosphorylase (EC 2.4.2.28). Genes: mtnP (C7455_11815, A0A316G302)
  S-methyl-5'-thioadenosine + phosphate = 5-(methylsulfanyl)-alpha-D-ribose 1-phosphate + adenine [RHEA:11852]

Sub-pathway: L-methionine from S-methyl-5-thio-alpha-D-ribose 1-phosphate
Step 1 of 6: S-methyl-5-thioribose-1-phosphate isomerase (EC 5.3.1.23). Genes: mtnA (C7455_105226, A0A316GI19)
  5-(methylsulfanyl)-alpha-D-ribose 1-phosphate = 5-(methylsulfanyl)-D-ribulose 1-phosphate [RHEA:19989]
  5-deoxy-alpha-D-ribose 1-phosphate = 5-deoxy-D-ribulose 1-phosphate [RHEA:61296]
